Pyrimidine catabolism in Morganella morganii FDAARGOS 63
Subsystem of AGORA2 Morganella morganii FDAARGOS 63, a genome-scale metabolic model of Morganella morganii FDAARGOS 63, version 2.01. It holds 12 reactions and 7 genes.
Reactions are grouped by the subsystem they have in other AGORA2 strains.

1. Cytosine Deaminase (CSND), EC 3.5.4.1
   cytosine + H2O + H+ → Ammonium + uracil  (cytoplasm)
   Genes: Morganella_morganii_FDAARGOS_63__.RAST.CDS.2196

2. Pyrimidine-Nucleoside Phosphorylase (Uracil) (PYNP2r), EC 2.4.2.2, 2.4.2.3
   phosphate + Uridine ⇌ alpha-D-Ribose 1-phosphate + uracil  (cytoplasm)
   Genes: Morganella_morganii_FDAARGOS_63__.RAST.CDS.1444

3. DUTP Diphosphatase (DUTPDP), EC 3.6.1.-, 3.6.1.23, 3.6.1.9
   dUTP + H2O → dUMP + H+ + Diphosphate  (cytoplasm)
   Genes: Morganella_morganii_FDAARGOS_63__.RAST.CDS.1126

4. 5-Nucleotidase (dUMP) (NTD1), EC 3.1.3.5, 3.1.3.89
   dUMP + H2O → Deoxyuridine + phosphate  (cytoplasm)
   Genes: Morganella_morganii_FDAARGOS_63__.RAST.CDS.122 or Morganella_morganii_FDAARGOS_63__.RAST.CDS.1681

5. 5-Methylcytosine aminohydrolase (MCSNAH1r), EC 3.5.4.1
   5-Methylcytosine + H2O + H+ → Ammonium + Thymine  (cytoplasm)
   Genes: Morganella_morganii_FDAARGOS_63__.RAST.CDS.2196

6. Thymidine Phosphorylase (TMDPP), EC 2.4.2.2, 2.4.2.4
   phosphate + Thymidine ⇌ 2-Deoxy-D-ribose 1-phosphate + Thymine  (cytoplasm)
   Genes: Morganella_morganii_FDAARGOS_63__.RAST.CDS.1489

7. 5-Nucleotidase (UMP) (NTD2), EC 3.1.3.5
   H2O + UMP → phosphate + Uridine  (cytoplasm)
   Genes: Morganella_morganii_FDAARGOS_63__.RAST.CDS.122

8. 5-Nucleotidase (dCMP) (NTD3), EC 3.1.3.5, 3.1.3.89
   dCMP + H2O → Deoxycytidine + phosphate  (cytoplasm)
   Genes: Morganella_morganii_FDAARGOS_63__.RAST.CDS.122

9. Deoxycytidine Deaminase (DCYTD), EC 3.5.4.5
   Deoxycytidine + H2O + H+ → Deoxyuridine + Ammonium  (cytoplasm)
   Genes: Morganella_morganii_FDAARGOS_63__.RAST.CDS.2207

10. 5-Nucleotidase (CMP) (NTD4), EC 3.1.3.5, 3.1.3.91
   CMP + H2O → Cytidine + phosphate  (cytoplasm)
   Genes: Morganella_morganii_FDAARGOS_63__.RAST.CDS.122

11. Cytidine Deaminase (CYTD), EC 3.5.4.5
   Cytidine + H2O + H+ → Ammonium + Uridine  (cytoplasm)
   Genes: Morganella_morganii_FDAARGOS_63__.RAST.CDS.2207

12. 5-Nucleotidase (dTMP) (NTD5), EC 3.1.3.35, 3.1.3.5, 3.1.3.89
   dTMP + H2O → phosphate + Thymidine  (cytoplasm)
   Genes: Morganella_morganii_FDAARGOS_63__.RAST.CDS.122